Organism: Candidatus Peribacteria bacterium, genome GCA_023038255.1 (Other_Bacteria); 3 of 20 orthologous groups of one pathway present.

- GuaB, IMP dehydrogenase/GMP reductase (COG0516; EC 1.1.1.205): K8942_04935 (UPA22365.1, 385 aa), K8942_04945 (UPA22367.1, 556 aa)
  IMP + NAD(+) + H2O = XMP + NADH + H(+)
- GuaA1, GMP synthase, glutamine amidotransferase domain (COG0518; EC 6.3.5.2): K8942_05280 (UPA22432.1, 596 aa)
  XMP + L-glutamine + ATP + H2O = GMP + L-glutamate + AMP + diphosphate + 2 H(+)
- GuaA2, GMP synthase, PP-ATPase domain/subunit (COG0519; EC 6.3.5.2): K8942_05280 (UPA22432.1, 596 aa)
  XMP + L-glutamine + ATP + H2O = GMP + L-glutamate + AMP + diphosphate + 2 H(+)
Not found in this genome: PurF (COG0034), PurD (COG0151), PurN (COG0299), PurT (COG0027), PurU (COG0788), PurL1 (COG0046), PurL2 (COG0047), PurS (COG1828), PurM (COG0150), PurK (COG0026), PurE (COG0041), PurC (COG0152), PurB (COG0015), PurH (COG0138), PurP (COG1759), PurO (COG3363), PurA (COG0104)

Pathway or system: Purine biosynthesis.
